EMBL GEMs Paraburkholderia caryophylli Ballard 720: Lysine metabolism
Organism: Paraburkholderia caryophylli Ballard 720
11 reactions and 5 genes.
The model file names no subsystems; reactions are grouped by the subsystem or pathway that their identifiers have in BiGG, VMH, KEGG or MetaCyc, so a group may be only a fragment of its pathway.

1. 2 aminoadipate transaminase, EC 2.6.1.39
   L-Glutamate + 2 Oxoadipate ⇌ 2-Oxoglutarate + L 2 Aminoadipate  (cytosol)

2. D Lysine2 oxoglutarate aminotransferase
   2-Oxoglutarate + D-Lysine ⇌ D-Glutamate + 6-Amino-2-oxohexanoate  (cytosol)

3. PPD2CSPp spontaneous cyclization reaction
   6-Amino-2-oxohexanoate ⇌ H2O + Delta1-Piperideine-2-carboxylate  (cytosol)

4. L PipecolateNADP 2 oxidoreductase, EC 1.5.1.21
   H+ + NADPH + Delta1-Piperideine-2-carboxylate → NADP+ + L-Pipecolate  (cytosol)

5. L Pipecolateoxygen 1 6 oxidoreductase, EC 1.5.3.7
   O2 + L-Pipecolate → H+ + Hydrogen peroxide + 2,3,4,5-Tetrahydropyridine-2-carboxylate  (cytosol)
   Genes: U0034_RS02170 [WP_085225935_1]

6. AAPSAS, EC 1.2.1.31, 1.4.1.18
   H+ + H2O + 2,3,4,5-Tetrahydropyridine-2-carboxylate ⇌ L 2 Aminoadipate 6 semialdehyde  (cytosol)

7. L-aminoadipate-semialdehyde dehydrogenase (NADH), EC 1.2.1.31
   H2O + NAD+ + L 2 Aminoadipate 6 semialdehyde → 2 H+ + NADH + L 2 Aminoadipate  (cytosol)
   Genes: amaB [WP_085227456_1]

8. Lysine racemase, EC 5.1.1.9
   L-Lysine ⇌ D-Lysine  (cytosol)

9. 2 Oxoadipatelipoamde 2 oxidoreductase decarboxylating and acceptor succinylating, EC 1.2.4.2
   H+ + 2 Oxoadipate + Lipoamide → CO2 + S-Glutaryldihydrolipoamide  (cytosol)
   Genes: odhB [WP_085229525_1]

10. Glutaryl CoAdihydrolipoamide S succinyltransferase, EC 2.3.1.61
   CoA + S-Glutaryldihydrolipoamide → Dihydrolipoamide + Glutaryl-CoA  (cytosol)
   Genes: U0034_RS18260 [WP_085229524_1]

11. Glutaryl-CoA dehydrogenase (citosol), EC 1.3.99.7
   FAD + H+ + Glutaryl-CoA → Crotonoyl-CoA + CO2 + FADH2  (cytosol)
   Genes: U0034_RS05490 [WP_085223614_1]

Genes: amaB, U0034_RS18260, U0034_RS05490, U0034_RS02170, odhB